One subsystem of 2172536.3 (emmamglass/ProbioticsAndWomensHealth), a genome-scale metabolic model of Solilutibacter oculi: 16 reactions and 16 genes.
The model file names no subsystems; reactions are grouped by the subsystem or pathway that their identifiers have in BiGG, VMH, KEGG or MetaCyc, so a group may be only a fragment of its pathway.
Identifiers like lue:DCD74_00565 are KEGG genes, often of other species, which seem to stand in for this genome's matching genes.

1. Ribokinase, EC 2.7.1.15
   D-Ribose + ATP <=> ribose-5-phosphate + ADP + H+  (cytosol)
   Genes: lue:DCD74_00565

2. 5-phosphoribose isomerase, EC 5.3.1.6
   ribose-5-phosphate <=> D-Ribulose5-phosphate  (cytosol)
   Genes: lue:DCD74_00085

3. Erythrose-4-Phosphate Epimerase, EC 5.1.3.1
   D-Ribulose5-phosphate <=> D-Xylulose5-phosphate  (cytosol)
   Genes: lue:DCD74_08635

4. Transketolase, EC 2.2.1.1
   D-Xylulose5-phosphate + alpha-D-Ribose 5-phosphate <=> Sedoheptulose7-phosphate + Glyceraldehyde3-phosphate  (cytosol)
   Genes: lug:FPZ22_09515 or thes:FHQ07_11160

5. D-Fructose 6-phosphate:D-glyceraldehyde-3-phosphate glycolaldehyde transferase, EC 2.2.1.1
   D-Xylulose5-phosphate + D-Erythrose4-phosphate <=> Glyceraldehyde3-phosphate + 6-O-phosphonato-beta-D-fructofuranose  (cytosol)
   Genes: lug:FPZ22_09515 or thes:FHQ07_11160

6. 2-Deoxy-D-Ribose-5-Phosphate Acetaldehyde-Lyase (D-Glyceraldehyde-3-Phosphate-Forming), EC 4.1.2.4
   deoxyribose-5-phosphate <=> Acetaldehyde + Glyceraldehyde3-phosphate  (cytosol)
   Genes: tid:Thein_0176

7. TRANSALDOL-RXN, EC 2.2.1.2
   Glyceraldehyde3-phosphate + Sedoheptulose7-phosphate <=> D-Erythrose4-phosphate + 6-O-phosphonato-beta-D-fructofuranose  (cytosol)

8. Phosphogluconate Dehydrogenase (Decarboxylating), EC 1.1.1.351, 1.1.1.44
   6-Phospho-D-gluconate + NADP <=> NADPH + CO2 + D-Ribulose5-phosphate  (cytosol)
   Genes: mara:D0851_02220

9. 5-phosphoribose pyrophosphorylase, EC 2.7.6.1
   ATP + ribose-5-phosphate <=> AMP + H+ + PRPP  (cytosol)
   Genes: lue:DCD74_01420

10. Deoxyribokinase, EC 2.7.1.15
   deoxyribose-5-phosphate + ADP + H+ <=> Thyminose + ATP  (cytosol)
   Genes: lue:DCD74_00565

11. D-glucose:ubiquinone oxidoreductase, EC 1.1.5.2
   Q + ALPHA-D-GLUCOSE <=> Gluconolactone + QH2  (cytosol)
   Genes: hma:pNG7073 or rbar:AWN76_014830

12. D-Glucono-1,5-lactone lactonohydrolase, EC 3.1.1.17
   H2O + Gluconolactone <=> GLCN + H+  (cytosol)
   Genes: psl:Psta_4204

13. beta-D-Glucose:NADP+ 1-oxoreductase, EC 1.1.1.119, 1.1.1.47
   beta-D-Glucose + NADP <=> NADPH + H+ + Gluconolactone  (cytosol)
   Genes: hyj:FHG12_06475

14. beta-D-Glucose:NAD+ 1-oxoreductase, EC 1.1.1.118, 1.1.1.47
   NAD + beta-D-Glucose <=> NADH + H+ + Gluconolactone  (cytosol)
   Genes: hyj:FHG12_06475

15. ATP:(R)-glycerate 2-phosphotransferase, EC 2.7.1.-, 2.7.1.165, 2.7.1.31
   Glycerate + ATP <=> ADP + H+ + 2-Phospho-D-glycerate  (cytosol)
   Genes: tni:TVNIR_3182

16. Phosphoglucomutase, EC 5.4.2.2, 5.4.2.7
   Ribose 1-phosphate <=> alpha-D-Ribose 5-phosphate  (cytosol)
   Genes: lue:DCD74_08420 or salx:SALLE_v1c03860 or lue:DCD74_09425

Subsystem: Pentose phosphate pathway